A KEGG organism pathway
Organism: Poseidonibacter lekithochrous (Prokaryotes > Bacteria > Campylobacterota > Poseidonibacter)
Genes are placed on KEGG's reference pathway by orthology. The organism may not use every step.

## Reactions
  O-1-Alk-1-enyl-2-acyl-sn-glycero-3-phosphoethanolamine => 1-(1-Alkenyl)-sn-glycero-3-phosphoethanolamine. O-1-Alk-1-enyl-2-acyl-sn-glycero-3-phosphoethanolamine + H2O <=> 1-(1-Alkenyl)-sn-glycero-3-phosphoethanolamine + Carboxylate (R07379, EC 3.1.1.4). Catalysed by phospholipase A1/A2: pldA (ALEK_2482).
  1-Radyl-2-acyl-sn-glycero-3-phosphocholine => 1-Organyl-2-lyso-sn-glycero-3-phosphocholine. 1-Radyl-2-acyl-sn-glycero-3-phosphocholine + H2O <=> 1-Organyl-2-lyso-sn-glycero-3-phosphocholine + Carboxylate (R07387, EC 3.1.1.4). Catalysed by phospholipase A1/A2: pldA.

Name of this pathway: Ether lipid metabolism - Poseidonibacter lekithochrous
KEGG pathway alk00565
Class: Metabolism > Lipid metabolism
